GMP biosynthesis via salvage pathway in Tritonibacter horizontis

Class: Purine metabolism. Proteins placed by automatic annotation (unreviewed entries).

Sub-pathway: GMP from guanine
Step 1 of 1: hypoxanthine phosphoribosyltransferase (EC 2.4.2.8); xanthine phosphoribosyltransferase (EC 2.4.2.22). Genes: gpt (TRIHO_42690, A0A132BR94)
  IMP + diphosphate = hypoxanthine + 5-phospho-alpha-D-ribose 1-diphosphate [RHEA:17973]
  GMP + diphosphate = guanine + 5-phospho-alpha-D-ribose 1-diphosphate [RHEA:25424]
  XMP + diphosphate = xanthine + 5-phospho-alpha-D-ribose 1-diphosphate [RHEA:10800]
